One subsystem of EMBL GEMs Olleya marilimosa CAM030, a genome-scale metabolic model of Olleya marilimosa CAM030: 22 reactions and 22 genes.
The model file names no subsystems; reactions are grouped by the subsystem or pathway that their identifiers have in BiGG, VMH, KEGG or MetaCyc, so a group may be only a fragment of its pathway.

- N-Acetyl-L-glutamate + ATP => N-Acetyl-L-glutamyl 5-phosphate + ADP in the cytosol. Acetylglutamate kinase (EC 2.7.2.8), encoded by WP_036597213.1.
- N-Acetyl-L-glutamate 5-semialdehyde + NADP+ + Phosphate <=> N-Acetyl-L-glutamyl 5-phosphate + H+ + NADPH in the cytosol. N-acetyl-g-glutamyl-phosphate reductase (EC 1.2.1.38), encoded by argC.
- N2-Acetyl-L-ornithine + 2-Oxoglutarate <=> N-Acetyl-L-glutamate 5-semialdehyde + L-Glutamate in the cytosol. Acetylornithine transaminase (EC 2.6.1.11), encoded by M890_RS0105530 or M890_RS0106345.
- ATP + L-Glutamate => ADP + L-Glutamate 5-phosphate in the cytosol. Glutamate 5-kinase (EC 2.7.2.11), encoded by proB.
- L-Glutamate 5-phosphate + H+ + NADPH => L-Glutamate 5-semialdehyde + NADP+ + Phosphate in the cytosol. Glutamate-5-semialdehyde dehydrogenase (EC 1.2.1.41), encoded by M890_RS0114980.
- L-Glutamate 5-semialdehyde => 1-Pyrroline-5-carboxylate + H+ + H2O in the cytosol. L-glutamate 5-semialdehyde dehydratase (spontaneous), spontaneous (no gene).
- 1-Pyrroline-5-carboxylate + 2 H2O + NAD+ => L-Glutamate + H+ + NADH in the cytosol. 1-pyrroline-5-carboxylate dehydrogenase (EC 1.5.1.12), encoded by WP_028282075.1 or pruA.
- 1-Pyrroline-5-carboxylate + 2 H+ + NADPH => NADP+ + L-Proline in the cytosol. Pyrroline-5-carboxylate reductase (EC 1.5.1.2), encoded by proC or proC.
- FAD + L-Proline => 1-Pyrroline-5-carboxylate + FADH2 + H+ in the cytosol. Proline dehydrogenase (EC 1.5.99.8), encoded by WP_028282075.1.
- 1-Pyrroline-5-carboxylate + 2 H+ + NADH => NAD+ + L-Proline in the cytosol. Pyrroline-5-carboxylate reductase(nadh) (EC 1.5.99.8), encoded by proC.
- H2O + L-Prolinylglycine => Glycine + L-Proline in the cytosol. Aminopeptidase (pro-gly), encoded by M890_RS0106290.
- 2 ATP + L-Glutamine + H2O + Bicarbonate => 2 ADP + Carbamoyl phosphate + L-Glutamate + 2 H+ + Phosphate in the cytosol. Carbamoyl-phosphate synthase (glutamine-hydrolysing) (EC 6.3.5.5), encoded by carB or carA or (carB and carA).
- Carbamoyl phosphate + Ornithine <=> L-Citrulline + H+ + Phosphate in the cytosol. Ornithine carbamoyltransferase (EC 2.1.3.3), encoded by M890_RS0105535.
- L-Aspartate + ATP + L-Citrulline => AMP + N(omega)-(L-Arginino)succinate + H+ + Diphosphate in the cytosol. Argininosuccinate synthase (EC 6.3.4.5), encoded by M890_RS0105515.
- N(omega)-(L-Arginino)succinate <=> L-Arginine + Fumarate in the cytosol. Argininosuccinate lyase (EC 4.3.2.1), encoded by argH.
- L-Arginine + H+ => Agmatine + CO2 in the cytosol. Arginine decarboxylase (EC 4.1.1.19), encoded by M890_RS0115260.
- Agmatine + H2O => Putrescine + Urea in the cytosol. Agmatinase (EC 3.5.3.11), encoded by M890_RS0102525 or speB.
- 2-Oxoglutarate + Putrescine => 4-Aminobutanal + L-Glutamate in the cytosol. Putrescine Transaminase (EC 2.6.1.82), no gene assigned.
- 4-Aminobutanal + H2O + NAD+ => 4-Aminobutanoate + 2 H+ + NADH in the cytosol. Aminobutyraldehyde dehydrogenase (EC 1.2.1.3), encoded by M890_RS0102285.
- 2-Oxoglutarate + Ornithine => L-Glutamate + L-Glutamate 5-semialdehyde in the cytosol. Ornithine transaminase (EC 2.6.1.13), encoded by M890_RS0105530 or rocD.
- H2O + NAD+ + Succinic semialdehyde => 2 H+ + NADH + Succinate in the cytosol. Succinate-semialdehyde dehydrogenase (NAD) (EC 1.2.1.24), encoded by M890_RS0100680 or M890_RS0103370.
- H2O + NADP+ + Succinic semialdehyde => 2 H+ + NADPH + Succinate in the cytosol. Succinate-semialdehyde dehydrogenase (NADP) (EC 1.2.1.79), encoded by M890_RS0100680 or M890_RS0103370.

Genes: M890_RS0102285, WP_036597213.1, M890_RS0105530, M890_RS0106345, M890_RS0102525, speB, argC, M890_RS0106290, M890_RS0115260, argH, M890_RS0105515, carB, carA, M890_RS0114980, proB, M890_RS0105535, rocD, WP_028282075.1, pruA, proC, M890_RS0100680, M890_RS0103370

Subsystem: Arginine and proline metabolism